# OBART07G06690 targets (part 1 of 7)

Organism: Oryza barthii
Source: PlantRegMap
Method: promoter scan with the factor's binding motif, no further support

Genes with the motif in their promoter (12745):
OBART12G09980, OBART04G21750, OBART02G33020, OBART05G22580, OBART07G15580, OBART10G11890, OBART07G07210, OBART08G18430, OBART03G03660, OBART04G06020, OBART09G01420, OBART02G28850, OBART11G23130, OBART10G03760, OBART10G08880, OBART01G40880, OBART01G45770, OBART08G00590, OBART03G30570, OBART02G17320, OBART02G04490, OBART01G11330, OBART11G20310, OBART07G08700, OBART06G23900,
OBART08G03190, OBART05G18440, OBART02G06200, OBART09G03160, OBART06G26980, OBART09G11400, OBART04G16940, OBART03G34150, OBART08G15170, OBART03G23650, OBART10G14420, OBART06G23870, OBART04G23170, OBART07G15840, OBART01G19880, OBART01G20790, OBART01G44970, OBART11G11720, OBART06G09910, OBART01G18280, OBART03G29860, OBART01G01560, OBART10G14980, OBART03G08650, OBART08G06040,
OBART02G09560, OBART06G07600, OBART02G04290, OBART11G12740, OBART02G14220, OBART05G26400, OBART01G03460, OBART02G00620, OBART06G26300, OBART10G15740, OBART04G06140, OBART09G17810, OBART12G03570, OBART07G07860, OBART07G05380, OBART07G05900, OBART11G06630, OBART08G16980, OBART06G26800, OBART04G16120, OBART01G02440, OBART02G34550, OBART01G12410, OBART07G03400, OBART04G10630,
OBART01G15980, OBART06G24950, OBART11G14840, OBART12G11680, OBART01G40900, OBART11G19120, OBART06G25370, OBART11G16070, OBART11G06550, OBART04G07860, OBART04G28060, OBART12G13080, OBART03G28380, OBART11G22050, OBART01G13880, OBART01G04930, OBART05G20890, OBART07G23200, OBART07G25310, OBART02G03060, OBART08G12830, OBART05G13230, OBART02G18670, OBART02G19430, OBART03G24140,
OBART04G28340, OBART02G36280, OBART09G10300, OBART03G32640, OBART04G23870, OBART04G04890, OBART10G19560, OBART07G07810, OBART11G21710, OBART01G05300, OBART12G17380, OBART05G01300, OBART05G17580, OBART07G15330, OBART04G03060, OBART01G19220, OBART07G23030, OBART06G13060, OBART03G29940, OBART02G02660, OBART10G04870, OBART08G22240, OBART03G25760, OBART10G18090, OBART02G14700,
OBART06G04570, OBART07G09410, OBART01G23510, OBART06G23300, OBART05G21310, OBART08G03780, OBART06G04660, OBART03G18450, OBART09G19960, OBART04G14400, OBART02G27910, OBART12G10110, OBART01G24740, OBART12G04310, OBART01G00150, OBART02G37590, OBART07G01680, OBART12G05200, OBART10G02680, OBART03G08390, OBART04G29310, OBART07G16240, EPlOBAG00000001211, OBART04G22490, OBART02G32370,
OBART01G26050, OBART03G23280, OBART06G22860, OBART06G11810, OBART08G20630, OBART12G15090, OBART11G16090, OBART02G02230, OBART08G06070, OBART05G04050, OBART06G01500, OBART09G08320, OBART04G11930, OBART07G13910, OBART09G08860, OBART01G16040, OBART04G08720, OBART04G11670, OBART01G24500, OBART06G14730, OBART12G05110, OBART03G04940, OBART09G17990, OBART01G05140, OBART05G12240,
OBART05G17070, OBART10G15000, OBART01G08250, OBART01G23790, OBART02G22390, OBART02G31240, OBART04G17440, OBART02G24080, OBART06G15250, OBART08G13930, OBART10G04420, OBART02G37840, OBART06G22610, OBART08G23090, OBART01G02310, OBART12G09360, OBART01G24600, OBART06G02600, OBART06G16370, OBART01G42800, OBART03G07370, OBART01G07220, OBART02G09710, OBART05G15550, OBART05G16140,
OBART03G01460, OBART03G32210, OBART10G06130, OBART02G14090, OBART07G22580, OBART01G27150, EPlOBAG00000002322, OBART07G17870, OBART12G13870, OBART02G33440, OBART05G02380, OBART02G09550, OBART01G37840, OBART02G02170, OBART07G25060, OBART11G01990, OBART02G02570, OBART05G03110, OBART12G08900, OBART01G38920, EPlOBAG00000000118, OBART10G07690, OBART10G19610, OBART12G07060, OBART05G03170,
OBART04G06960, OBART04G03410, OBART01G18140, OBART01G11110, OBART02G01300, OBART05G18480, OBART06G01200, OBART09G05700, OBART08G13500, OBART04G13340, OBART07G21640, OBART01G17320, OBART06G02310, OBART10G13360, OBART01G13700, OBART05G10320, OBART03G08950, OBART10G05880, OBART05G04400, OBART01G35350, OBART05G05790, OBART06G15520, OBART04G18570, OBART04G24890, OBART01G21160,
OBART05G06960, OBART09G13910, OBART06G01980, OBART07G09480, OBART08G09110, OBART09G08220, OBART02G34680, OBART11G13850, OBART01G44710, OBART07G13060, OBART11G19440, OBART08G01450, OBART03G18050, OBART11G08360, OBART11G23070, OBART06G18130, OBART12G13210, OBART03G01340, OBART06G10800, OBART02G05200, OBART11G04180, OBART06G15870, OBART04G24960, OBART03G18670, OBART07G17620,
OBART08G16030, OBART01G19570, OBART07G03820, OBART05G12930, OBART08G14150, OBART05G12210, OBART02G22080, OBART04G27470, OBART01G20260, OBART06G01630, OBART04G25260, OBART12G08410, OBART12G20280, OBART12G15790, OBART01G10330, OBART03G27560, OBART09G18240, OBART12G00940, OBART03G40480, OBART01G44510, OBART05G22960, OBART06G08650, OBART05G26430, OBART10G10970, OBART01G43330,
OBART05G03580, OBART06G20180, OBART02G09860, OBART03G14330, OBART12G06040, OBART10G15220, OBART06G23990, OBART12G11470, OBART01G23170, OBART05G25960, OBART11G20230, OBART01G44520, OBART01G34290, OBART04G24470, OBART07G12930, OBART06G17720, OBART01G26490, OBART04G10780, OBART06G02730, OBART03G19480, OBART02G17190, OBART03G23940, OBART02G19380, OBART04G29840, OBART07G25300,
OBART06G15880, OBART08G04700, OBART01G25040, OBART05G17800, OBART05G23710, OBART01G12890, OBART07G10300, OBART01G28330, OBART06G04940, OBART04G11490, OBART06G22270, OBART01G44790, OBART07G20660, OBART01G16210, OBART08G02100, OBART01G34990, OBART01G40650, OBART07G14090, OBART09G19970, OBART02G37640, OBART03G33210, OBART07G04630, OBART05G19690, OBART07G03480, OBART12G08450,
OBART04G25570, OBART03G05030, OBART04G26940, OBART07G01780, OBART08G11600, OBART03G13670, OBART07G12100, OBART01G44140, OBART08G02520, OBART07G04990, OBART08G16550, OBART12G06850, OBART06G05490, OBART03G32910, OBART10G00280, OBART07G05260, EPlOBAG00000002270, OBART03G26210, OBART08G03350, OBART11G21060, OBART04G29040, OBART10G13450, OBART02G28840, OBART07G02150, OBART10G03040,
OBART01G11550, OBART01G21330, OBART08G11570, OBART08G20990, OBART12G01360, OBART05G28280, OBART10G06430, OBART01G24060, OBART02G13120, OBART07G17920, OBART11G02190, OBART03G11220, OBART04G12770, MED20, OBART02G00640, OBART03G30670, OBART06G15800, OBART02G20880, OBART02G26140, OBART01G07040, OBART01G11530, OBART07G06600, OBART06G18770, OBART08G09010, OBART02G19290,
OBART07G26730, OBART01G38510, OBART07G11310, OBART01G32070, OBART11G22210, OBART05G01930, OBART09G08960, OBART10G07210, OBART10G07620, OBART05G17710, OBART01G45970, OBART01G01400, OBART03G32120, OBART01G44490, OBART03G14660, OBART04G19590, OBART05G10800, OBART05G13970, OBART02G06900, OBART10G08700, OBART02G00400, OBART04G07280, OBART03G35970, OBART03G04410, OBART12G16370,
OBART01G22830, OBART04G20340, OBART03G16520, OBART06G04060, OBART01G25550, OBART12G07930, OBART08G08650, OBART01G10190, OBART04G06120, OBART05G02830, OBART03G39180, OBART01G19130, OBART05G15700, OBART05G04840, OBART04G26490, OBART01G28040, OBART01G45490, OBART03G26670, OBART03G41110, OBART01G38860, OBART11G20990, OBART03G15940, OBART12G02930, OBART03G30360, OBART03G34410,
OBART01G44190, OBART07G14890, OBART03G00940, OBART04G29890, OBART03G33340, OBART12G13510, OBART01G07340, OBART07G02340, OBART06G20920, OBART02G10410, OBART01G17150, OBART02G11400, OBART06G27110, OBART04G20480, OBART01G09850, OBART03G01420, OBART06G26500, OBART08G21010, OBART11G12140, OBART07G10050, OBART01G27200, OBART02G10740, OBART09G16030, OBART05G05690, OBART11G17400,
OBART12G17760, OBART06G17220, OBART03G00600, OBART12G04400, OBART04G26030, OBART06G21340, OBART03G35010, OBART01G08120, OBART03G39710, OBART05G25890, OBART01G15330, OBART06G23290, OBART01G38300, OBART05G07910, OBART03G02260, OBART12G03470, OBART02G23400, OBART09G18490, OBART01G22890, OBART08G14660, OBART02G06330, OBART12G19590, OBART04G10920, OBART02G20700, OBART10G17560,
OBART06G05690, OBART01G24570, OBART02G37960, OBART07G02950, OBART10G10700, OBART12G19300, OBART11G00190, OBART07G16090, OBART11G00980, OBART03G37590, OBART07G06390, OBART01G02650, OBART10G15480, OBART06G19730, EPlOBAG00000002090, OBART06G12980, OBART06G24400, OBART11G03150, OBART03G11090, OBART05G11240, OBART06G21770, OBART01G20480, OBART08G07640, OBART02G37070, OBART02G01090,
OBART12G08370, OBART04G29880, OBART06G27860, OBART03G28110, OBART12G08040, OBART11G18080, OBART07G08250, OBART03G07770, OBART02G00020, OBART01G23900, OBART11G07900, OBART02G32070, OBART12G03730, OBART04G13760, OBART06G01660, OBART02G18560, OBART12G11260, OBART07G19300, OBART07G12150, OBART12G16330, OBART03G25810, OBART08G14880, OBART08G10540, OBART01G38230, OBART01G12320,
OBART06G21830, OBART09G14670, OBART01G07810, OBART02G09830, OBART01G30850, OBART02G26710, OBART01G44680, OBART02G21140, OBART11G05060, OBART01G32490, OBART11G18840, OBART03G37870, OBART08G13540, OBART02G25660, OBART03G38900, OBART12G19340, OBART03G09280, OBART01G42700, OBART01G12900, OBART10G13800, OBART11G17580, OBART07G27000, OBART03G02650, OBART03G37180, OBART01G29860,
OBART03G06340, OBART12G00590, OBART12G15130, OBART02G15890, OBART05G01920, OBART06G05660, OBART07G13030, OBART03G10780, OBART06G17750, OBART11G16750, OBART06G25700, OBART07G23000, OBART08G20000, OBART06G12840, OBART11G21030, OBART04G05970, EPlOBAG00000001376, OBART10G00230, OBART08G14290, OBART10G18330, OBART05G13430, OBART05G03630, OBART04G25780, OBART04G04360, OBART09G14270,
OBART05G02700, OBART02G13590, OBART05G17730, OBART12G08760, OBART10G05380, OBART06G08540, EPlOBAG00000000382, OBART07G02220, OBART02G08250, OBART09G17960, OBART03G00910, OBART05G24740, OBART01G11470, OBART03G21370, OBART09G07410, OBART01G14040, OBART11G01250, OBART03G03680, OBART03G27300, OBART03G18220, OBART12G17910, EPlOBAG00000000359, OBART09G04850, OBART01G23020, OBART06G08010,
OBART08G17350, OBART03G25160, OBART07G26720, OBART09G09090, OBART01G11130, OBART07G17910, OBART09G03260, OBART04G19570, OBART01G29930, OBART12G01980, OBART06G07430, OBART04G21430, OBART03G00870, OBART02G04800, OBART01G13200, OBART02G34700, OBART04G12140, OBART08G19440, OBART01G23770, OBART07G22120, OBART02G07150, OBART02G08270, OBART12G08930, OBART10G09090, OBART03G19840,
OBART08G12790, OBART03G32080, OBART03G21230, OBART11G18320, OBART02G08130, OBART02G24970, OBART06G04520, OBART08G20660, OBART03G20270, OBART08G05820, OBART02G31850, OBART03G38710, OBART03G39020, OBART07G03780, OBART09G16680, OBART04G12810, OBART10G02270, OBART08G21640, OBART09G01400, OBART07G21600, OBART01G06640, OBART11G21850, OBART12G18630, OBART02G14790, OBART04G27880,
OBART04G02930, OBART08G15850, OBART05G20580, OBART06G18280, OBART07G04560, OBART01G16820, OBART07G17610, OBART03G07540, OBART04G12340, OBART10G17140, OBART04G24420, OBART01G02070, OBART12G14890, OBART07G02730, OBART02G17220, OBART07G24260, OBART03G23950, OBART02G38090, OBART06G16640, OBART01G03090, OBART06G05400, OBART03G07120, OBART01G22310, OBART02G27520, OBART04G07650,
OBART02G15460, OBART12G01450, OBART04G22040, OBART02G03440, OBART06G05550, OBART03G05890, OBART02G10530, OBART10G14730, OBART08G17720, OBART01G41950, OBART07G22490, OBART10G16070, OBART10G15980, OBART04G13620, OBART11G01500, OBART01G36420, OBART07G01550, OBART06G26690, OBART02G03340, OBART07G04640, OBART12G12960, OBART12G16240, EPlOBAG00000000679, OBART05G04460, OBART03G14050,
OBART04G12960, OBART10G02710, OBART06G04230, OBART02G23830, OBART03G19060, OBART05G25100, OBART09G11130, OBART07G00340, OBART04G08430, OBART01G36460, OBART06G05680, OBART09G06200, OBART03G19430, OBART08G03640, OBART04G11780, OBART07G21000, OBART02G23750, OBART04G11060, OBART06G16500, OBART04G13560, OBART07G24140, OBART04G18990, OBART11G23590, OBART01G08140, OBART09G00260,
OBART12G13730, OBART07G22340, OBART02G08850, OBART08G16000, OBART03G22420, OBART04G30230, OBART01G30710, OBART01G06060, OBART04G10810, OBART12G17800, OBART05G06560, OBART06G20040, OBART12G14740, OBART11G23430, OBART02G24530, OBART11G06940, OBART05G01620, OBART03G28650, OBART01G00770, OBART03G24630, OBART07G18400, OBART03G01020, OBART04G24690, OBART08G15830, OBART03G19380,
OBART02G03100, OBART04G18820, OBART02G06700, OBART08G16190, OBART12G09290, OBART05G05160, OBART01G36970, OBART07G03320, OBART04G03330, OBART06G07690, OBART04G00290, OBART08G00570, OBART08G01780, OBART12G04650, OBART02G33520, OBART12G13530, OBART02G17180, OBART08G15430, OBART10G09460, OBART07G16420, OBART08G08520, OBART06G23520, OBART02G25990, PURA, OBART08G03930,
OBART06G09550, OBART06G23780, OBART09G14830, OBART10G12900, OBART05G21290, OBART01G09970, OBART04G20670, OBART04G07240, OBART08G10350, OBART12G17740, OBART03G20550, OBART02G13300, OBART05G20730, OBART07G18070, OBART09G07670, OBART04G22000, OBART01G33290, OBART04G29490, OBART10G00750, OBART02G07050, OBART03G06790, OBART08G08140, OBART05G16470, OBART07G14350, OBART05G15930,
OBART11G08820, OBART08G08410, OBART03G18040, OBART03G13150, OBART03G01070, OBART03G30580, OBART02G19550, OBART02G08300, OBART01G14210, OBART05G13380, OBART05G21750, OBART08G04610, OBART08G00480, OBART01G23260, OBART04G29550, OBART06G07130, OBART01G12840, OBART04G07450, OBART08G02600, OBART05G14470, OBART12G20260, OBART10G13320, OBART08G11860, OBART12G06580, EPlOBAG00000000447,
OBART04G11170, OBART02G01220, OBART12G03640, OBART01G07820, OBART10G18500, OBART12G00960, OBART10G10080, OBART03G12320, OBART12G11700, OBART02G11580, OBART08G18450, OBART06G02930, OBART12G15540, OBART09G13890, OBART10G10400, OBART04G11420, OBART03G05110, OBART03G16100, OBART07G16060, OBART01G28500, OBART11G04050, OBART12G17870, OBART09G16660, OBART07G04750, OBART09G04940,
OBART05G15780, OBART09G17020, OBART04G30820, OBART02G38040, OBART02G35250, OBART01G41450, OBART05G02960, OBART04G10160, OBART06G27730, OBART01G10580, OBART05G05070, OBART02G06800, OBART01G14200, OBART03G28730, OBART11G21020, OBART10G16710, OBART04G08310, OBART07G03360, OBART05G17660, OBART03G14970, OBART11G18590, OBART10G14540, OBART02G28330, OBART07G18260, OBART05G06420,
OBART05G01890, OBART08G22260, OBART04G18260, OBART09G14310, OBART02G07180, OBART01G38650, OBART03G41190, OBART12G00510, OBART01G33000, OBART11G07130, OBART10G09020, OBART05G05150, OBART01G16980, OBART06G03080, OBART01G02400, OBART09G19780, OBART04G07100, OBART03G33750, OBART03G31090, OBART10G12410, OBART07G21900, OBART05G15210, OBART08G08550, OBART02G02640, OBART05G25590,
OBART09G10070, OBART01G16800, OBART07G25220, OBART01G13870, OBART04G21290, OBART04G16090, OBART01G19090, OBART08G14370, OBART01G26840, OBART03G12370, OBART05G25060, OBART08G09180, OBART01G17220, OBART06G24530, OBART05G05320, OBART08G00720, OBART01G40270, OBART05G15380, OBART06G00550, OBART12G13110, EPlOBAG00000001530, OBART03G05600, OBART01G15690, OBART01G08690, OBART10G02620,
OBART08G01980, OBART04G01470, EPlOBAG00000000439, OBART09G09050, OBART04G12260, OBART10G12190, OBART03G36690, OBART02G07520, OBART01G27140, OBART12G16660, OBART09G07880, OBART01G01470, OBART09G11700, OBART03G20620, OBART04G23590, OBART03G39770, OBART02G00570, OBART05G03350, OBART04G29950, OBART04G29180, OBART05G02930, OBART02G07030, OBART11G15910, OBART11G18730, OBART01G33330,
OBART06G14370, OBART03G00670, OBART01G26000, OBART07G06840, OBART01G40360, OBART01G31320, OBART03G37000, OBART02G08980, OBART03G21960, OBART07G24910, OBART12G19260, OBART01G11080, OBART04G08450, OBART01G02970, OBART10G01060, OBART02G08950, OBART02G35330, OBART11G05520, OBART02G18650, OBART05G06940, OBART02G02440, OBART02G17640, OBART07G24410, OBART08G18080, OBART02G05120,
OBART02G38110, OBART11G05040, OBART06G22820, OBART08G13350, OBART10G02670, OBART06G11200, OBART08G12840, OBART02G19740, OBART03G39070, OBART09G19130, OBART08G01680, OBART03G38360, OBART05G22730, OBART02G31570, OBART02G29380, OBART04G08270, OBART02G24360, OBART06G05210, OBART12G06390, OBART09G08360, OBART09G13250, OBART04G11640, OBART05G05420, OBART07G04340, OBART05G02320,
OBART01G18820, OBART05G16640, OBART02G35870, OBART03G36910, OBART06G01770, OBART06G08800, OBART11G03310, OBART11G08420, OBART05G15870, OBART01G17670, OBART05G00980, OBART01G14480, OBART07G25140, OBART02G15990, OBART12G06430, OBART02G34960, EPlOBAG00000001333, OBART06G23310, OBART05G00150, OBART07G03580, OBART03G21170, OBART12G06490, OBART12G00470, OBART12G19770, OBART02G27050,
OBART11G10180, OBART05G20180, OBART01G01850, OBART04G23680, OBART05G21060, OBART10G09830, OBART04G28260, OBART03G25310, OBART08G22080, OBART02G34650, OBART02G18160, OBART06G13130, OBART10G15070, OBART03G28000, OBART12G16900, OBART01G12000, OBART05G19220, OBART12G12150, OBART10G04410, OBART06G25760, OBART01G10910, OBART05G00840, OBART01G02770, OBART03G15210, OBART02G28970,
OBART08G17660, OBART07G24330, OBART01G22780, OBART03G24490, OBART09G01440, OBART10G18560, OBART05G26690, OBART06G13680, OBART02G00690, OBART01G10240, OBART02G30050, OBART04G17940, OBART05G05930, OBART09G13400, OBART09G06700, OBART11G20020, OBART03G38240, OBART02G18180, OBART11G13350, OBART01G22380, OBART01G02690, OBART11G00600, OBART01G32250, OBART06G08110, OBART06G20230,
OBART09G18080, OBART06G24850, OBART06G15890, OBART03G35800, OBART05G27460, OBART10G14410, OBART10G08870, OBART05G13550, OBART03G25010, OBART02G13110, OBART02G17990, OBART10G13440, OBART08G07780, OBART05G21650, OBART02G10800, OBART10G03840, OBART12G09040, OBART05G15490, OBART03G38820, OBART04G26480, OBART02G26100, OBART09G12900, OBART03G31380, EPlOBAG00000000404, OBART07G15230,
OBART03G40220, OBART02G17310, OBART06G03560, OBART05G10170, OBART10G14760, OBART01G05750, OBART09G01000, OBART02G09220, OBART07G10810, OBART11G01090, OBART10G12250, OBART10G02200, OBART04G05040, OBART07G02530, EPlOBAG00000002325, OBART04G00730, OBART08G22780, OBART10G09170, OBART11G23790, OBART02G29680, OBART06G06340, OBART03G01540, OBART09G03800, OBART05G19800, OBART01G04490,
OBART03G32500, OBART03G12720, OBART04G30660, OBART11G04750, OBART03G02050, OBART03G06220, EPlOBAG00000001438, OBART08G06560, OBART08G02180, OBART02G28640, OBART11G16580, OBART03G05720, OBART06G05610, OBART03G16280, OBART07G14210, OBART05G04360, OBART09G00080, OBART09G13950, OBART04G25410, OBART02G07200, OBART05G20020, OBART01G06500, OBART10G14780, OBART06G11800, OBART01G13250,
OBART08G24050, OBART05G04200, OBART01G10460, OBART12G03050, OBART03G39690, OBART03G35280, OBART07G11420, OBART01G40910, OBART06G20020, OBART03G09010, OBART03G13590, OBART08G00580, OBART03G38490, OBART03G19460, OBART02G32930, OBART04G02780, OBART03G10880, OBART09G11490, OBART08G23760, OBART01G11460, OBART11G09840, OBART07G21540, OBART12G17340, OBART07G03990, OBART03G23340,
OBART11G20340, OBART08G09580, OBART07G09880, OBART02G14710, OBART08G03590, OBART12G13220, OBART05G18560, OBART12G19670, OBART02G03770, OBARTa0033P09.8, OBART01G41410, OBART03G11070, OBART03G39390, OBART01G24690, OBART01G16330, OBART04G14570, OBART05G21180, OBART05G07830, OBART08G15730, OBART03G10710, OBART12G06250, OBART03G32620, OBART01G09040, OBART01G19610, OBART05G11610,
OBART02G21150, OBART05G17780, OBART12G14440, OBART02G09010, OBART04G12530, OBART09G00040, OBART08G05950, OBART04G11600, OBART06G03880, OBART06G22320, OBART03G00190, OBART03G29920, OBART09G15870, OBART03G40060, OBART07G07680, OBART05G05130, OBART03G37910, OBART04G18600, OBART04G11120, OBART04G12820, OBART07G24760, OBART07G04450, OBART01G15970, OBART05G00990, OBART04G19530,
OBART03G41700, OBART01G16240, OBART03G03270, OBART03G20370, OBART11G16130, OBART03G38510, OBART01G30650, OBART03G17320, OBART09G00180, OBART02G08090, OBART05G05900, OBART01G43510, OBART12G12360, OBART07G04330, OBART01G31880, OBART08G23980, OBART05G00780, OBART09G20080, OBART12G04520, OBART08G10310, OBART03G26700, OBART09G08080, OBART10G06650, OBART08G05530, OBART07G00540,
OBART06G01260, OBART06G05330, OBART07G23850, OBART01G09280, OBART01G08880, OBART01G03440, OBART01G02870, OBART05G09970, OBART03G08300, OBART07G11680, OBART02G08880, OBART03G31960, OBART12G15720, OBART12G17410, OBART01G23300, OBART04G28650, OBART02G13370, OBART06G20170, OBART01G04020, OBART10G10750, OBART10G01790, OBART04G12240, OBART09G03790, OBART09G15210, OBART10G15350,
OBART12G03790, OBART07G02070, OBART05G17090, OBART08G21800, OBART07G16910, OBART05G14200, EPlOBAG00000000432, OBART03G22480, OBART10G16900, OBART05G19320, OBART12G04340, OBART08G03570, OBART01G29710, OBART02G01600, OBART03G10020, OBART03G04930, OBART05G20740, OBART03G07880, OBART02G08910, OBART01G17950, OBART02G37090, OBART04G04460, OBART09G10530, OBART12G03980, OBART01G16460,
OBART09G13180, OBART03G02170, OBART02G25790, OBART04G06860, OBART02G19820, OBART05G05170, EPlOBAG00000000145, OBART02G02620, OBART01G34950, OBART02G11870, OBART09G18030, OBART07G26110, OBART12G15440, OBART06G01160, OBART02G15820, OBART07G01980, OBART04G15190, OBART05G06070, OBART07G18540, OBART01G39790, OBART11G17560, OBART02G01960, OBART01G22010, OBART10G12360, OBART07G05170,
OBART07G20580, OBART07G12230, OBART11G20120, OBART07G03900, OBART03G18240, OBART01G19290, OBART12G11760, OBART02G11210, OBART11G18960, OBART04G06380, OBART10G05310, OBART04G16750, OBART02G33470, OBART03G40950, OBART05G26190, OBART07G18020, OBART06G27480, OBART03G31560, OBART04G15180, OBART02G12490, OBART05G07930, OBART09G07040, OBART03G16900, OBART10G05090, OBART09G16720,
OBART05G19710, OBART07G12780, OBART01G15030, OBART09G20030, OBART07G15530, OBART10G11830, OBART07G02770, OBART03G02160, OBART04G08250, OBART03G06830, OBART07G07750, OBART04G10520, OBART08G20940, OBART10G13830, OBART02G27540, OBART03G21580, OBART12G05550, OBART03G21990, OBART01G00600, OBART09G03910, OBART08G15590, OBART02G19510, TOP6A, OBART10G11210, OBART05G14270,
OBART04G07170, OBART04G02320, OBART12G12680, OBART03G05180, OBART01G06530, OBART09G11900, OBART08G06890, OBART07G01050, OBART08G01730, OBART05G25480, OBART02G10270, OBART01G08800, OBART01G09610, OBART01G22660, OBART03G14600, OBART09G13410, OBART04G13470, OBART06G22020, OBART07G23440, OBART05G08420, OBART11G08220, OBART01G41780, OBART07G18000, OBART10G02040, OBART03G38130,
OBART11G05390, OBART08G19410, OBART04G27750, OBART04G10950, OBART10G10140, OBART09G03200, OBART10G13520, OBART09G08480, OBART06G06200, OBART01G41210, OBART07G12690, OBART12G17570, OBART01G11280, OBART08G03770, OBART02G07670, OBART11G13480, OBART04G01950, OBART07G22270, OBART02G18070, OBART05G23480, OBART03G41390, OBART05G13270, OBART05G08220, OBART02G12060, OBART06G07330,
OBART08G11390, OBART01G43930, OBART04G18350, EPlOBAG00000000409, OBART04G17240, OBART07G02780, OBART04G24130, OBART01G11830, OBART02G23940, OBART05G17000, OBART09G15480, OBART06G18380, OBART03G12980, OBART07G22890, EPlOBAG00000002194, OBART05G06690, OBART12G14830, OBART03G24580, OBART10G13690, OBART09G12450, OBART05G04520, OBART02G05110, OBART01G31610, OBART01G12200, OBART11G13000,
OBART02G31890, OBART05G14530, OBART02G37350, OBART06G28150, OBART04G00140, OBART03G34290, OBART10G12530, OBART01G34300, OBART04G25960, OBART01G39360, OBART08G07670, OBART03G29030, OBART07G00260, OBART10G09490, OBART11G11770, OBART11G10880, OBART02G20680, OBART06G25310, OBART10G15630, OBART12G12790, OBART06G24390, OBART02G05950, OBART05G02220, OBART04G25820, OBART01G16220,
OBART03G14890, OBART01G06600, OBART01G16260, OBART03G27250, OBART02G07880, OBART02G33880, OBART12G16270, OBART03G19540, OBART06G27250, OBART01G37020, OBART03G30040, OBART08G20120, OBART12G19600, OBART11G07190, OBART02G26290, OBART02G21720, OBART09G09000, OBART06G19940, OBART01G09740, OBART05G18710, OBART01G32240, OBART03G35770, OBART11G07170, OBART11G01530, OBART02G02630,
OBART09G04270, OBART10G09250, OBART03G34640, OBART03G29870, OBART04G30350, OBART04G18100, OBART04G25850, OBART04G14140, OBART09G09150, OBART06G05530, OBART01G37660, OBART09G12760, OBART01G02890, OBART08G07410, OBART01G06400, OBART06G26110, OBART01G36080, OBART02G03830, OBART01G31120, OBART01G19370, OBART03G40230, OBART05G09070, OBART05G03540, OBART04G16010, OBART02G06390,
OBART01G31460, OBART01G06860, OBART04G16650, OBART01G22610, OBART05G01350, OBART07G19140, OBART01G00890, OBART10G02650, OBART12G18190, OBART02G21680, OBART10G18680, OBART03G11410, OBART05G24340, OBART12G04860, OBART01G32210, OBART08G04990, OBART05G25690, OBART11G10850, OBART01G09020, OBART06G04980, OBART04G00330, OBART07G12490, OBART02G26440, OBART07G25110, OBART03G05440,
OBART12G04370, OBART03G00680, OBART07G04600, OBART06G02330, OBART03G17170, OBART04G09850, OBART08G12070, OBART01G37390, OBART09G03270, OBART04G18870, OBART09G10480, OBART06G16850, OBART08G14920, OBART03G16540, OBART10G13220, OBART08G07610, OBART08G05350, OBART02G02870, OBART02G28720, OBART04G26680, OBART01G19140, OBART10G00020, OBART02G37150, OBART01G32270, OBART10G19660,
OBART06G09440, OBART04G05030, OBART08G23140, OBART03G07360, OBART12G04040, OBART02G02330, OBART03G11420, OBART07G21920, OBART02G26320, OBART10G11050, OBART01G23310, OBART05G26520, OBART04G25540, OBART08G05410, OBART07G20360, OBART03G36790, OBART03G24870, OBART04G02130, EPlOBAG00000000817, OBART01G27600, OBART04G07540, OBART08G20180, OBART09G10560, OBART01G11900, OBART08G06880,
OBART03G07040, OBART03G21410, OBART02G13430, OBART12G01890, OBART05G27640, OBART01G10780, OBART08G23840, OBART05G12580, OBART12G06970, OBART02G08920, OBART10G03770, OBART11G18910, OBART04G18440, OBART05G00380, OBART08G14810, OBART06G08790, OBART02G03620, OBART06G04030, OBART07G13960, OBART06G07120, OBART03G16980, OBART06G17850, OBART09G11860, OBART02G08890, OBART06G13860,
OBART10G15090, OBART08G16900, OBART03G22410, OBART01G35930, OBART01G32660, OBART01G23460, OBART08G14820, OBART02G12390, OBART02G31410, OBART11G00400, OBART09G15080, OBART12G02090, OBART03G29760, EPlOBAG00000002488, OBART07G25990, OBART02G35520, OBART03G32520, OBART11G17620, OBART06G12820, OBART03G12620, OBART10G08310, OBART02G17590, OBART12G10990, OBART09G08060, OBART08G07910,
OBART03G05200, OBART08G04160, OBART06G08700, OBART03G02860, OBART10G06870, OBART07G08670, OBART04G02830, OBART04G16060, OBART04G05410, OBART02G23150, OBARTa0026G07.2, OBART02G01020, OBART05G07290, OBART01G30110, OBART04G13860, OBART03G39100, OBART04G04060, OBART07G04520, OBART02G32410, OBART01G02500, OBART12G04050, OBART11G16700, OBART02G22500, OBART05G18010, OBART07G27210,
OBART02G02200, OBART03G41550, OBART01G37160, OBART06G12280, OBART03G25720, OBART03G41100, OBART06G25160, OBART03G39740, OBART10G06640, OBART08G06110, OBART03G38890, OBART02G06300, OBART03G24260, OBART06G12910, OBART06G23880, OBART11G23510, OBART08G15020, OBART01G18170, OBART07G07800, OBART03G09760, OBART07G07590, OBART11G03840, OBART09G12390, OBART06G20930, OBART07G22810,
OBART03G33710, OBART02G31820, OBART01G27430, OBART04G08210, OBART11G11740, OBART06G03680, OBART03G04330, OBART05G03480, OBART06G09860, OBART08G03830, OBART01G10540, OBART07G03560, OBART07G07720, OBART12G10890, OBART03G17390, OBART08G08600, OBART10G02530, OBART03G04620, OBART03G19970, OBART12G04930, OBART03G22830, OBART12G05290, OBART05G06060, OBART03G40370, OBART12G12090,
OBART11G03730, OBART01G42990, OBART05G00700, OBART06G01910, OBART06G27810, OBART07G19190, OBART01G26230, OBART06G27080, OBART12G13060, OBART12G19520, OBART02G12710, OBART11G17660, OBART01G07790, OBART08G03050, OBART02G20180, OBART09G15380, OBART01G12730, OBART07G16330, OBART06G17180, OBART11G03440, OBART03G22980, OBART11G05610, OBART12G07780, OBART12G12920, OBART09G14220,
OBART12G19200, OBART04G12200, OBART05G13950, EPlOBAG00000000139, OBART05G12890, OBART02G02590, OBART05G11710, OBART01G19660, OBART04G08200, OBART01G40340, OBART08G21110, OBART02G33960, OBART07G08770, OBART07G06040, OBART07G08070, OBART07G17840, OBART01G44380, OBART01G37730, OBART02G36180, OBART09G04310, OBART05G00040, OBART11G03610, OBART11G09640, OBART09G00380, OBART09G17100,
OBART03G18070, OBART06G13690, OBART02G02840, OBART03G02730, OBART11G00310, OBART05G07660, OBART02G32080, OBART04G26650, OBART03G41130, OBART05G05380, OBART01G31280, OBART02G17020, OBART02G24590, OBART07G05020, OBART02G22520, OBART01G20960, OBART01G35010, OBART01G16610, OBART09G02240, OBART02G20660, OBART12G14590, OBART05G20070, OBART06G23330, OBART06G04560, OBART12G14770
